MERTK: predicted functional interactions
Reactome functional interaction network. Organism: Homo sapiens.

MERTK has a predicted functional interaction (classifier score) with AXL (0.96), FLT4 (0.89).